Cell cycle organisation > cytokinesis > phragmoplast disassembly > NACK-PQR signalling pathway > MAPKK-kinase (NPK/ANP)
Eucalyptus grandis, MapMan bin assignment (PLAZA 5.0)

Identifier: 13.4.4.1.2
Parent bin: Cell cycle organisation > cytokinesis > phragmoplast disassembly > NACK-PQR signalling pathway

Genes assigned to this bin (1):
- LOC104415553 (mitogen-activated protein kinase kinase kinase NPK1)
